# Solute transport > carrier-mediated transport > nucleoside transporter (ENT)

Organism: Trifolium pratense
Source: MapMan bin assignment (PLAZA 5.0)

Genes assigned to this bin (16):
- TPR.G26490
- TPR.G36800
- TPR.G27359
- TPR.G24982
- TPR.G7426
- TPR.G24951
- TPR.G20259
- TPR.G36590
- TPR.G36835
- TPR.G20497
- TPR.G26064
- TPR.G21664
- TPR.G21674
- TPR.G36809
- TPR.G18068
- TPR.G26042

Identifier: 24.2.16
Parent bin: Solute transport > carrier-mediated transport
